L-serine biosynthesis in Natronorubrum sulfidifaciens JCM 14089

Class: Amino-acid biosynthesis. Proteins placed by automatic annotation (unreviewed entries).

Sub-pathway: L-serine from 3-phospho-D-glycerate
Step 1 of 3: phosphoglycerate dehydrogenase (EC 1.1.1.95). Genes: C495_07830 (L9WBJ0)
  (2R)-3-phosphoglycerate + NAD(+) = 3-phosphooxypyruvate + NADH + H(+) [RHEA:12641]

Not placed at a step:
Other members. Genes: C495_07805 (L9WBI5)
